# RNA processing > RNA 3'-end processing > mRNA polyadenylation > Cleavage Factor I (CF-Im) complex > component CPFS5/CFIm25

Organism: Gossypium hirsutum
Source: MapMan bin assignment (PLAZA 5.0)

Genes assigned to this bin (8):
Gohir.D05G033500, Gohir.D08G111000, Gohir.D07G013000, Gohir.A09G180800, Gohir.A07G013200, Gohir.D09G175600, Gohir.A08G099800, Gohir.A05G032000

Identifier: 16.3.1.4.1
Parent bin: RNA processing > RNA 3'-end processing > mRNA polyadenylation > Cleavage Factor I (CF-Im) complex
